EMBL GEMs Agrococcus lahaulensis DSM 17612: 4 hydroxyphenylacetate catabolism
Organism: Agrococcus lahaulensis DSM 17612
7 reactions and 6 genes.
The model file names no subsystems; reactions are grouped by the subsystem or pathway that their identifiers have in BiGG, VMH, KEGG or MetaCyc, so a group may be only a fragment of its pathway.

reaction | equation | compartment | EC | gene rule | PMID
4HOXPACMOF: 4 hydroxyphenylacetate 3 monooxygenase FADH2 | FADH2 + O2 + 4-Hydroxyphenylacetate → FAD + H2O + 3-4-Dihydroxyphenylacetate | cytosol | 1.14.14.9 | WP_051222842.1 | -
DHPDO: 3 4 dihydroxyphenylacetate 2 3 dioxygenase | O2 + 3-4-Dihydroxyphenylacetate → H+ + 2-Hydroxy-5-carboxymethylmuconate-Semialdehyde | cytosol | 1.13.11.15 | - | -
CMCMSAD: 4 carboxy 2 hydroxymuconate 6 semialdehyde dehydrogenase | H2O + NAD+ + 2-Hydroxy-5-carboxymethylmuconate-Semialdehyde → 2 H+ + NADH + 5-Carboxymethyl-2-hydroxymuconate | cytosol | 1.2.1.60 | WP_026373516.1 | -
HPA3MO: 4 hydroxyphenylacetate 3 monooxygenase nadh | H+ + NADH + O2 + 4-Hydroxyphenylacetate → H2O + NAD+ + 3-4-Dihydroxyphenylacetate | cytosol | 1.14.14.9 | WP_051222842.1 | -
OPTCCL: 5 carboxy 2 oxohept 3 enedioate decarboxylation | H+ + 5-Carboxy-2-oxohept-3-enedioate → CO2 + 2-Hydroxyhepta-2-4-dienedioate | cytosol | - | WP_021010041.1 or WP_026373052.1 | -
2HH24DDH: 2hh24dd hydratase | H2O + 2-Hydroxyhepta-2-4-dienedioate → 4-Hydroxy-2-ketopimelate | cytosol | - | WP_051223016.1 | -
4H2KPILY: 4h2kpi Lyase | 4-Hydroxy-2-ketopimelate → Pyruvate + Succinic semialdehyde | cytosol | 4.1.2.52 | WP_035254218.1 | -